Organism: Zoysia japonica ssp. nagirizaki
Source: MapMan bin assignment (PLAZA 5.0)

Genes assigned to this bin (1):
- Zjn_sc00007.1.g08380.1.sm.mkhc

MapMan bin: Amino acid metabolism > biosynthesis > glutamate family > glutamate-derived amino acids > ornithine > N2-acetylornithine deacetylase
Identifier: 4.1.1.1.1.6
Parent bin: Amino acid metabolism > biosynthesis > glutamate family > glutamate-derived amino acids > ornithine
